leucodelphinidin biosynthesis in Minicystis rosea
Subsystem of Minicystis-rosea (paromita98/RECONSTRUCTION-OF-GENOME-SCALE-METABOLIC-MODEL), a genome-scale metabolic model of Minicystis rosea. It holds 19 reactions and 1 gene.

- H+ + O2 + NADPH + Naringenin -> H2O + NADP + Eriodictyol in the cytosol. flavonoid,NADPH:oxygen oxidoreductase (3'-hydroxylating) (EC 1.14.14.82, 1.14.13.21), no gene assigned.
- O2 + 2-Oxoglutarate + Eriodictyol -> CO2 + Succinate + Taxifolin in the cytosol. flavanone,2-oxoglutarate:oxygen oxidoreductase (3-hydroxylating) (EC 1.14.11.9), no gene assigned.
- NADP + Resivit <-> H+ + NADPH + Taxifolin in the cytosol. leucocyanidin:NADP+ 4-oxidoreductase (EC 1.1.1.219), encoded by NZ_CP016211_1_14252682_14251738.
- O2 + 2-Oxoglutarate + Naringenin -> CO2 + Succinate + Aromadendrin in the cytosol. flavanone,2-oxoglutarate:oxygen oxidoreductase (3-hydroxylating) (EC 1.14.11.9), no gene assigned.
- NADP + cis-3,4-Leucopelargonidin <-> H+ + NADPH + Aromadendrin in the cytosol. cis-3,4-leucopelargonidin:NADP+ 4-oxidoreductase (EC 1.1.1.219), encoded by NZ_CP016211_1_14252682_14251738.
- H+ + O2 + NADPH + Aromadendrin -> H2O + NADP + Taxifolin in the cytosol. flavonoid,NADPH:oxygen oxidoreductase (3'-hydroxylating) (EC 1.14.14.82, 1.14.13.21), no gene assigned.
- NADP + Leucodelphinidin <-> H+ + NADPH + Ampelopsin in the cytosol. leucodelphinidin:NADP+ 4-oxidoreductase (EC 1.1.1.219), encoded by NZ_CP016211_1_14252682_14251738.
- O2 + 2-Oxoglutarate + Dihydrotricetin -> CO2 + Succinate + Ampelopsin in the cytosol. flavanone,2-oxoglutarate:oxygen oxidoreductase (3-hydroxylating) (EC 1.14.11.9), no gene assigned.
- H+ + O2 + NADPH + Apigenin -> H2O + NADP + Luteolin in the cytosol. flavonoid,NADPH:oxygen oxidoreductase (3'-hydroxylating) (EC 1.14.14.82, 1.14.13.21), no gene assigned.
- O2 + NADPH + Luteolin -> H2O + NADP + Quercetin in the cytosol. flavonoid,NADPH:oxygen oxidoreductase (3'-hydroxylating) (EC 1.14.14.82, 1.14.13.21), no gene assigned.
- O2 + 2-Oxoglutarate + Flavanone -> CO2 + Succinate + Dihydroflavonol in the cytosol. flavanone,2-oxoglutarate:oxygen oxidoreductase (3-hydroxylating) (EC 1.14.11.9), no gene assigned.
- O2 + 2-Oxoglutarate + Pinocembrin -> CO2 + Succinate + Pinobanksin in the cytosol. flavanone,2-oxoglutarate:oxygen oxidoreductase (3-hydroxylating) (EC 1.14.11.9), no gene assigned.
- O2 + 2-Oxoglutarate + Liquiritigenin -> CO2 + Succinate + Garbanzol in the cytosol. flavanone,2-oxoglutarate:oxygen oxidoreductase (3-hydroxylating) (EC 1.14.11.9), no gene assigned.
- NADP + 5-Deoxyleucopelargonidin <-> H+ + NADPH + Garbanzol in the cytosol. 5-deoxyleucopelargonidin:NADP+ 4-oxidoreductase (EC 1.1.1.219), encoded by NZ_CP016211_1_14252682_14251738.
- H+ + O2 + NADPH + Garbanzol -> H2O + NADP + Fustin in the cytosol. flavonoid,NADPH:oxygen oxidoreductase (3'-hydroxylating) (EC 1.14.14.82, 1.14.13.21), no gene assigned.
- NADP + Fisetinin-3,4-diol <-> H+ + NADPH + Fustin in the cytosol. 5-deoxyleucocyanidin:NADP+ 4-oxidoreductase (EC 1.1.1.219), encoded by NZ_CP016211_1_14252682_14251738.
- H+ + O2 + NADPH + Liquiritigenin -> H2O + NADP + Butin in the cytosol. flavonoid,NADPH:oxygen oxidoreductase (3'-hydroxylating) (EC 1.14.14.82, 1.14.13.21), no gene assigned.
- O2 + 2-Oxoglutarate + Butin -> CO2 + Succinate + Fustin in the cytosol. flavanone,2-oxoglutarate:oxygen oxidoreductase (3-hydroxylating) (EC 1.14.11.9), no gene assigned.
- O2 + 2-Oxoglutarate + (2S)-Flavanone -> CO2 + Succinate + Dihydroflavonol in the cytosol. flavanone,2-oxoglutarate:oxygen oxidoreductase (3-hydroxylating) (EC 1.14.11.9), no gene assigned.